Lyases: phosphorus-oxygen lyases (EC 4.6) in the metabolic network rhea_AGRFC of Agrobacterium fabrum (strain C58 / ATCC 33970) (Agrobacterium tumefaciens (strain C58))

- cyclic pyranopterin monophosphate synthase: (8S)-3',8-cyclo-7,8-dihydroguanosine 5'-triphosphate <=> cyclic pyranopterin phosphate + diphosphate [generic compartment 1]. Genes: moaC. EC 4.6.1.17
- 2-C-methyl-D-erythritol 2,4-cyclodiphosphate synthase: CMP + 2-C-methyl-D-erythritol 2,4-cyclic diphosphate <=> 4-CDP-2-C-methyl-D-erythritol 2-phosphate [generic compartment 1]. Genes: ATU_RS07110. EC 4.6.1.12
